GDP-D-rhamnose biosynthesis

Organism: Vigna radiata
Source: Plant Reactome R-VRA-1119428

Inferred computationally, by protein orthology, from the curated rice pathway; names of forms and residue numbers follow that pathway's proteins.

Parent pathway: Carbohydrate metabolism

Steps:

Reaction 1: GDP-mannose 4,6-dehydratase
Inputs: GDP-Man [cytosol]
Outputs: H2O [cytosol] + GDP-4-dehydro-6-deoxy-D-mannose [cytoplasm]
Catalysed by: GDP-mannose 4,6-dehydratase [Golgi membrane], GDP-mannose 4,6-dehydratase activity (EC 4.2.1.47)
Where:
  GDP-Man = GDP-alpha-D-mannose(2-)
  GDP-4-dehydro-6-deoxy-D-mannose = GDP-4-dehydro-6-deoxy-alpha-D-mannose
  GDP-mannose 4,6-dehydratase = any of LOC106776342, LOC106769087, Homologues of NAD dependent epimerase/dehydratase family protein (LOC_OS08G03570.1), Homologues of NAD dependent epimerase/dehydratase family domain containing protein (LOC_OS03G16980.1), LOC106772538, Homologues of UEL-1, Homologues of NAD dependent epimerase/dehydratase family domain containing protein (LOC_OS03G17000.1), LOC106762372
  Homologues of NAD dependent epimerase/dehydratase family protein (LOC_OS08G03570.1) = any of LOC106765617, LOC106776225
  Homologues of NAD dependent epimerase/dehydratase family domain containing protein (LOC_OS03G16980.1) = any of LOC106759506, LOC106756112
  Homologues of UEL-1 = any of LOC106765617, LOC106776225
  Homologues of NAD dependent epimerase/dehydratase family domain containing protein (LOC_OS03G17000.1) = any of LOC106764551, LOC106779673
Leads on, in another pathway, to: GDP-L-fucose synthase (in GDP-L-fucose biosynthesis I (from GDP-D-mannose))

Participating genes (10): LOC106756112, LOC106759506, LOC106762372, LOC106764551, LOC106765617, LOC106769087, LOC106772538, LOC106776225, LOC106776342, LOC106779673